Acanthocystis turfacea Chlorella virus WI0606

Carbohydrate-active enzymes of this genome, by CAZy family (locus or protein name [GenBank protein]).
Taxonomy ID: 1278279
Lineage: Viruses; Varidnaviria; Bamfordvirae; Nucleocytoviricota; Megaviricetes; Algavirales; Phycodnaviridae; Chlorovirus; unclassified Chlorovirus
Glycoside Hydrolases (GH) in 5 proteins; GlycosylTransferases (GT) in 6 proteins; Polysaccharide Lyases (PL) in 2 proteins; Auxiliary Activitys (AA) in 1 proteins; Carbohydrate-Binding Modules (CBM) in 2 proteins

GH16
  ATCVWI0606_938L [AGE60254.1]
GH18
  ATCVWI0606_889L (fragment) [AGE60242.1]
GH46
  ATCVWI0606_262R [AGE60038.1]
GH51
  ATCVWI0606_954L [AGE60257.1]
GT2
  ATCVWI0606_141R [AGE59997.1]
  ATCVWI0606_233L [AGE60026.1]
  ATCVWI0606_945R [AGE60255.1]
  ATCVWI0606_506L [AGE60114.1]
  ATCVWI0606_514R [AGE60116.1]
GT114
  ATCVWI0606_951R [AGE60256.1]
PL14
  ATCVWI0606_612L [AGE60152.1]
  ATCVWI0606_878L [AGE60239.1]
AA15+CBM14
  ATCVWI0606_457R [AGE60099.1]
CBM2+GH18
  ATCVWI0606_929L [AGE60252.1]